Organism: Eucalyptus grandis
Source: MapMan bin assignment (PLAZA 5.0)

Genes assigned to this bin (1):
- LOC104449086 (cytochrome c oxidase assembly protein COX15)

MapMan bin: Cellular respiration > oxidative phosphorylation > cytochrome c oxidase complex > accessory assembly components > component COX15
Identifier: 2.4.5.2.3
Parent bin: Cellular respiration > oxidative phosphorylation > cytochrome c oxidase complex > accessory assembly components
